Carbon fixation in photosynthetic organisms - Acetobacter ascendens
KEGG pathway aasc00710
Organism: Acetobacter ascendens (Prokaryotes > Bacteria > Alphaproteobacteria > Acetobacter)
Derived from the reference map by orthology, which does not show that the pathway is active here.
Class: Metabolism > Energy metabolism

[CAM (Crassulacean acid metabolism), light (module M00169, complete in this genome)]
Step 1: (S)-Malate <=> Pyruvate + CO2. (S)-Malate + NADP+ <=> Pyruvate + CO2 + NADPH + H+ (R00216, EC 1.1.1.40). Catalysed by malate dehydrogenase (oxaloacetate-decarboxylating)(NADP+): A4S02_12755.
Step 2: Pyruvate => Phosphoenolpyruvate. ATP + Pyruvate + Orthophosphate <=> AMP + Phosphoenolpyruvate + Diphosphate (R00206, EC 2.7.9.1). Catalysed by pyruvate, orthophosphate dikinase: A4S02_07685.

[Reductive pentose phosphate cycle (Calvin cycle) (module M00165, partly present)]
Step 1: CO2 + D-Ribulose 1,5-bisphosphate => 3-Phospho-D-glycerate. Reaction R00024. No gene is listed for this step.
Step 2: 3-Phospho-D-glycerate => 3-Phospho-D-glyceroyl phosphate. ATP + 3-Phospho-D-glycerate <=> ADP + 3-Phospho-D-glyceroyl phosphate (R01512, EC 2.7.2.3). Catalysed by phosphoglycerate kinase: A4S02_12380.
Step 3: 3-Phospho-D-glyceroyl phosphate => D-Glyceraldehyde 3-phosphate. D-Glyceraldehyde 3-phosphate + Orthophosphate + NAD+ <=> 3-Phospho-D-glyceroyl phosphate + NADH + H+ (R01061, EC 1.2.1.12). Catalysed by glyceraldehyde 3-phosphate dehydrogenase (phosphorylating): A4S02_12385.
Step 4: D-Glyceraldehyde 3-phosphate <=> Glycerone phosphate (R01015, EC 5.3.1.1). Catalysed by triosephosphate isomerase (TIM): A4S02_04095.
Step 5: D-Glyceraldehyde 3-phosphate + Glycerone phosphate => D-Fructose 1,6-bisphosphate. D-Fructose 1,6-bisphosphate <=> Glycerone phosphate + D-Glyceraldehyde 3-phosphate (R01068, EC 4.1.2.13). Catalysed by fructose-bisphosphate aldolase, class I: A4S02_11235.
Step 6: D-Fructose 1,6-bisphosphate => D-Fructose 6-phosphate. D-Fructose 1,6-bisphosphate + H2O <=> D-Fructose 6-phosphate + Orthophosphate (R00762, EC 3.1.3.11). Catalysed by fructose-1,6-bisphosphatase II / sedoheptulose-1,7-bisphosphatase: A4S02_08880.
Step 7: D-Fructose 6-phosphate + D-Glyceraldehyde 3-phosphate <=> D-Erythrose 4-phosphate + D-Xylulose 5-phosphate (R01067, EC 2.2.1.1). Catalysed by transketolase: A4S02_00290, A4S02_12390.
Step 8: D-Erythrose 4-phosphate + Glycerone phosphate => Sedoheptulose 1,7-bisphosphate. Sedoheptulose 1,7-bisphosphate <=> Glycerone phosphate + D-Erythrose 4-phosphate (R01829, EC 4.1.2.13). Catalysed by fructose-bisphosphate aldolase, class I: A4S02_11235.
Step 9: From the product of step 7: D-Erythrose 4-phosphate + D-Fructose 6-phosphate => Sedoheptulose 7-phosphate + D-Glyceraldehyde 3-phosphate. Sedoheptulose 7-phosphate + D-Glyceraldehyde 3-phosphate <=> D-Erythrose 4-phosphate + D-Fructose 6-phosphate (R08575, EC 2.2.1.2). Catalysed by transaldolase / glucose-6-phosphate isomerase: A4S02_00285.
Step 10: From the product of step 8: Sedoheptulose 1,7-bisphosphate => Sedoheptulose 7-phosphate. Sedoheptulose 1,7-bisphosphate + H2O <=> Sedoheptulose 7-phosphate + Orthophosphate (R01845, EC 3.1.3.11, 3.1.3.37). Catalysed by fructose-1,6-bisphosphatase II / sedoheptulose-1,7-bisphosphatase: A4S02_08880.
Step 11: Sedoheptulose 7-phosphate + D-Glyceraldehyde 3-phosphate <=> D-Ribose 5-phosphate + D-Xylulose 5-phosphate (R01641, EC 2.2.1.1). Catalysed by transketolase: A4S02_00290, A4S02_12390.
Step 12: D-Ribose 5-phosphate => D-Ribulose 5-phosphate. Reaction R01056. No gene is listed for this step.
Step 13: From the product of step 11: D-Xylulose 5-phosphate => D-Ribulose 5-phosphate. D-Ribulose 5-phosphate <=> D-Xylulose 5-phosphate (R01529, EC 5.1.3.1). Catalysed by ribulose-phosphate 3-epimerase: A4S02_02315.
Step 14: D-Ribulose 5-phosphate => D-Ribulose 1,5-bisphosphate. Reaction R01523. No gene is listed for this step.

[Other genes on the map]
A4S02_00265: ribose 5-phosphate isomerase

[Modules complete in this genome]
CAM (Crassulacean acid metabolism), light (M00169)
